Organism: Pontivivens nitratireducens. Proteins placed by automatic annotation (unreviewed entries).

Sub-pathway: 2-oxobutanoate from pyruvate
Step 1 of 3: (R)-citramalate synthase (EC 2.3.3.21). Genes: G8E03_08700 (A0A6G7VLF2)
  pyruvate + acetyl-CoA + H2O = (3R)-citramalate + CoA + H(+) [RHEA:19045]

Sub-pathway: L-isoleucine from 2-oxobutanoate
Step 1 of 4: acetolactate synthase (EC 2.2.1.6). Genes: G8E03_11315 (A0A6G7VN56), ilvN (G8E03_11320, A0A6G7VND7)
  2 pyruvate + H(+) = (2S)-2-acetolactate + CO2 [RHEA:25249]
Step 2 of 4: ketol-acid reductoisomerase (NADP(+)) (EC 1.1.1.86); ketol-acid reductoisomerase [NAD(P)(+)] (EC 1.1.1.383). Genes: ilvC (G8E03_11340, A0A6G7VMR1)
  (2R)-2,3-dihydroxy-3-methylbutanoate + NADP(+) = (2S)-2-acetolactate + NADPH + H(+) [RHEA:22068]
  (2R,3R)-2,3-dihydroxy-3-methylpentanoate + NADP(+) = (S)-2-ethyl-2-hydroxy-3-oxobutanoate + NADPH + H(+) [RHEA:13493]
Step 3 of 4: dihydroxy-acid dehydratase (EC 4.2.1.9). Genes: ilvD (G8E03_06480, A0A6G7VKX7)
  (2R)-2,3-dihydroxy-3-methylbutanoate = 3-methyl-2-oxobutanoate + H2O [RHEA:24809]
  (2R,3R)-2,3-dihydroxy-3-methylpentanoate = (S)-3-methyl-2-oxopentanoate + H2O [RHEA:27694]
Step 4 of 4: branched-chain-amino-acid transaminase (EC 2.6.1.42). Genes: ilvE (G8E03_05100, A0A6G7VJL6)
  L-leucine + 2-oxoglutarate = 4-methyl-2-oxopentanoate + L-glutamate [RHEA:18321]
  L-valine + 2-oxoglutarate = 3-methyl-2-oxobutanoate + L-glutamate [RHEA:24813]
  L-isoleucine + 2-oxoglutarate = (S)-3-methyl-2-oxopentanoate + L-glutamate [RHEA:24801]

Pathway: L-isoleucine biosynthesis (amino-acid biosynthesis) in Pontivivens nitratireducens.
